N(7)-methylguanine-tRNA biosynthesis in Ustilago bromivora

Class: tRNA modification. Proteins placed by automatic annotation (unreviewed entries).

Member: tRNA (guanine(46)-N(7))-methyltransferase (EC 2.1.1.33). Genes: TRM8 (UBRO2_01914, A0A8H8QKW3)
  guanosine(46) in tRNA + S-adenosyl-L-methionine = N(7)-methylguanosine(46) in tRNA + S-adenosyl-L-homocysteine [RHEA:42708]
